Organism: Paraburkholderia largidicola. Proteins placed by automatic annotation (unreviewed entries).

Member: ethanolamine ammonia-lyase (EC 4.3.1.7). Genes: eutB (PPGU16_00070, A0A7I8BF24), eutC (PPGU16_00080, A0A7I8BFA6)
  ethanolamine = acetaldehyde + NH4(+) [RHEA:15313]

Pathway: ethanolamine degradation (amine and polyamine degradation) in Paraburkholderia largidicola.
